Organism: Botrytis galanthina. Proteins placed by automatic annotation (unreviewed entries).

Member: tRNA 4-demethylwyosine synthase (AdoMet-dependent) (EC 4.1.3.44). Genes: BGAL_0094g00010 (A0A4S8R574)
  N(1)-methylguanosine(37) in tRNA(Phe) + pyruvate + S-adenosyl-L-methionine = 4-demethylwyosine(37) in tRNA(Phe) + 5'-deoxyadenosine + L-methionine + CO2 + H2O [RHEA:36347]
Member: tRNA(Phe) (4-demethylwyosine(37)-C(7)) aminocarboxypropyltransferase (EC 2.5.1.114). Genes: BGAL_0036g00120 (A0A4S8RC10)
  4-demethylwyosine(37) in tRNA(Phe) + S-adenosyl-L-methionine = 4-demethyl-7-[(3S)-3-amino-3-carboxypropyl]wyosine(37) in tRNA(Phe) + S-methyl-5'-thioadenosine + H(+) [RHEA:36355]
Member: tRNA(Phe) [7-(3-amino-3-carboxypropyl)wyosine(37)-O]-methyltransferase (EC 2.1.1.290); tRNA(Phe) {7-[3-amino-3-(methoxycarbonyl)propyl]wyosine(37)-N}-methoxycarbonyltransferase (EC 2.3.1.231). Genes: BGAL_0154g00160 (A0A4S8QZ83)
  7-[(3S)-3-amino-3-carboxypropyl]wyosine(37) in tRNA(Phe) + S-adenosyl-L-methionine = 7-[(3S)-(3-amino-3-methoxycarbonyl)propyl]wyosine(37) in tRNA(Phe) + S-adenosyl-L-homocysteine [RHEA:36903]
  7-[(3S)-(3-amino-3-methoxycarbonyl)propyl]wyosine(37) in tRNA(Phe) + S-adenosyl-L-methionine + CO2 = wybutosine(37) in tRNA(Phe) + S-adenosyl-L-homocysteine + 2 H(+) [RHEA:37119]

Pathway: wybutosine-tRNA(Phe) biosynthesis (trna modification) in Botrytis galanthina.
